EMBL GEMs Moheibacter sediminis CGMCC 1 12708: 4 hydroxyphenylacetate catabolism
Organism: Moheibacter sediminis CGMCC 1 12708
5 reactions and 1 gene.
The model file names no subsystems; reactions are grouped by the subsystem or pathway that their identifiers have in BiGG, VMH, KEGG or MetaCyc, so a group may be only a fragment of its pathway.

- FADH2 + O2 + 4-Hydroxyphenylacetate => FAD + H2O + 3-4-Dihydroxyphenylacetate in the cytosol. 4 hydroxyphenylacetate 3 monooxygenase FADH2 (EC 1.14.14.9), no gene assigned.
- O2 + 3-4-Dihydroxyphenylacetate => H+ + 2-Hydroxy-5-carboxymethylmuconate-Semialdehyde in the cytosol. 3 4 dihydroxyphenylacetate 2 3 dioxygenase (EC 1.13.11.15), no gene assigned.
- H+ + 5-Carboxy-2-oxohept-3-enedioate => CO2 + 2-Hydroxyhepta-2-4-dienedioate in the cytosol. 5 carboxy 2 oxohept 3 enedioate decarboxylation, encoded by WP_084017352.1.
- H2O + 2-Hydroxyhepta-2-4-dienedioate => 4-Hydroxy-2-ketopimelate in the cytosol. 2hh24dd hydratase, no gene assigned.
- 4-Hydroxy-2-ketopimelate => Pyruvate + Succinic semialdehyde in the cytosol. 4h2kpi Lyase (EC 4.1.2.52), no gene assigned.